MapMan bin: Protein modification > targeting peptide maturation > endomembrane system > gamma secretase complex
Species: Lolium perenne
Database: MapMan bin assignment (PLAZA 5.0)
Identifier: 18.11.1.5
Parent bin: Protein modification > targeting peptide maturation > endomembrane system
Child terms with annotated genes: Protein modification > targeting peptide maturation > endomembrane system > gamma secretase complex > catalytic component PS (2); Protein modification > targeting peptide maturation > endomembrane system > gamma secretase complex > component NCT (1); Protein modification > targeting peptide maturation > endomembrane system > gamma secretase complex > component PEN2 (1); Protein modification > targeting peptide maturation > endomembrane system > gamma secretase complex > component APH1 (1)

Protein modification > targeting peptide maturation > endomembrane system > gamma secretase complex > catalytic component PS (2):
- V3.Lp_chr3_0G10604
- V3.Lp_chr4_0G9990

Protein modification > targeting peptide maturation > endomembrane system > gamma secretase complex > component NCT (1):
- V3.Lp_chr6_0G15532

Protein modification > targeting peptide maturation > endomembrane system > gamma secretase complex > component PEN2 (1):
- V3.Lp_chr3_0G25126

Protein modification > targeting peptide maturation > endomembrane system > gamma secretase complex > component APH1 (1):
- V3.Lp_chr6_0G7984
